Organism: Mycolicibacterium llatzerense. Proteins placed by automatic annotation (unreviewed entries).

Sub-pathway: 2-oxobutanoate from L-threonine
Step 1 of 1: threonine ammonia-lyase (EC 4.3.1.19). Genes: ilvA (TL10_13790, A0A0D1JV29)
  L-threonine = 2-oxobutanoate + NH4(+) [RHEA:22108]

Sub-pathway: L-isoleucine from 2-oxobutanoate
Step 1 of 4: acetolactate synthase (EC 2.2.1.6). Genes: TL10_24745 (A0A0D1IYH2), TL10_17425 (A0A0D1J2B4), TL10_17430 (A0A0D1JSZ1), TL10_03225 (A0A0D1LCC1), TL10_18435 (A0A0D1LHJ3)
  2 pyruvate + H(+) = (2S)-2-acetolactate + CO2 [RHEA:25249]
Step 2 of 4: ketol-acid reductoisomerase (NADP(+)) (EC 1.1.1.86); ketol-acid reductoisomerase [NAD(P)(+)] (EC 1.1.1.383). Genes: ilvC (TL10_17420, A0A0D1LBU8)
  (2R)-2,3-dihydroxy-3-methylbutanoate + NADP(+) = (2S)-2-acetolactate + NADPH + H(+) [RHEA:22068]
  (2R,3R)-2,3-dihydroxy-3-methylpentanoate + NADP(+) = (S)-2-ethyl-2-hydroxy-3-oxobutanoate + NADPH + H(+) [RHEA:13493]
Step 3 of 4: dihydroxy-acid dehydratase (EC 4.2.1.9). Genes: ilvD (TL10_10475, A0A0D1JWJ7)
  (2R)-2,3-dihydroxy-3-methylbutanoate = 3-methyl-2-oxobutanoate + H2O [RHEA:24809]
  (2R,3R)-2,3-dihydroxy-3-methylpentanoate = (S)-3-methyl-2-oxopentanoate + H2O [RHEA:27694]
Step 4 of 4: branched-chain-amino-acid transaminase (EC 2.6.1.42). Genes: TL10_28285 (A0A0D1L5U4)
  L-leucine + 2-oxoglutarate = 4-methyl-2-oxopentanoate + L-glutamate [RHEA:18321]
  L-valine + 2-oxoglutarate = 3-methyl-2-oxobutanoate + L-glutamate [RHEA:24813]
  L-isoleucine + 2-oxoglutarate = (S)-3-methyl-2-oxopentanoate + L-glutamate [RHEA:24801]

Pathway: L-isoleucine biosynthesis (amino-acid biosynthesis) in Mycolicibacterium llatzerense.
